Glutamate metabolism in Paracoccus contaminans RKI 16 01929T LMG 29738T CCM 8701T CIP 111112T
Subsystem of EMBL GEMs Paracoccus contaminans RKI 16 01929T LMG 29738T CCM 8701T CIP 111112T, a genome-scale metabolic model of Paracoccus contaminans RKI 16 01929T LMG 29738T CCM 8701T CIP 111112T. It holds 4 reactions and 5 genes.
The model file names no subsystems; reactions are grouped by the subsystem or pathway that their identifiers have in BiGG, VMH, KEGG or MetaCyc, so a group may be only a fragment of its pathway.

- ATP + L-Glutamate + Ammonium → ADP + L-Glutamine + H+ + Phosphate in the cytosol. Glutamine synthetase (EC 6.3.1.2), encoded by WP_085376477.1 or WP_085376723.1.
- 2-Oxoglutarate + L-Glutamine + H+ + NADPH → 2 L-Glutamate + NADP+ in the cytosol. Glutamate synthase (NADPH) (EC 1.4.1.13), encoded by WP_085377639.1 and WP_085377641.1.
- L-Glutamate + H2O + NAD+ → 2-Oxoglutarate + H+ + NADH + Ammonium in the cytosol. Glutamate dehydrogenase  NAD (EC 1.4.1.4), encoded by WP_085378910.1.
- L-Glutamate + H2O + NADP+ ⇌ 2-Oxoglutarate + H+ + NADPH + Ammonium in the cytosol. Glutamate dehydrogenase (NADP) (EC 1.4.1.4), encoded by WP_085378910.1.

Genes: WP_085376477.1, WP_085376723.1, WP_085378910.1, WP_085377639.1, WP_085377641.1